Organism: Aquilegia oxysepala
Source: MapMan bin assignment (PLAZA 5.0)

Genes assigned to this bin (2):
- Aqoxy4G03285
- Aqoxy3G03176

MapMan bin: Multi-process regulation > TOR (Target Of Rapamycin) signalling > TOR kinase substrates > TOR-dependent ribosomal protein S6 kinase (S6K)
Identifier: 27.10.2.1
Parent bin: Multi-process regulation > TOR (Target Of Rapamycin) signalling > TOR kinase substrates
